Gut microbiome atlas model msp_0191: Terpenoid backbone biosynthesis
Organism: unclassified Butyricimonas (metagenomic species pangenome msp_0191)
17 reactions.
The model file names no subsystems; reactions are grouped by the subsystem or pathway that their identifiers have in BiGG, VMH, KEGG or MetaCyc, so a group may be only a fragment of its pathway.

- 2 NAD + CoA + Mevalonic acid ⇌ 2 NADH + 2 H+ + HMG-CoA in the cytosol. (R)-Mevalonate:NAD+ oxidoreductase (CoA-acetylating) (EC 1.1.1.88), no gene assigned.
- ATP + Mevalonic acid → ADP + 5-phosphomevalonate in the cytosol. ATP:(R)-mevalonate 5-phosphotransferase (EC 2.7.1.36), no gene assigned.
- ATP + 5-phosphomevalonate ⇌ ADP + 5-diphosphomevalonate in the cytosol. ATP:(R)-5-phosphomevalonate phosphotransferase (EC 2.7.4.2), no gene assigned.
- ATP + 5-diphosphomevalonate → ADP + Phosphate + CO2 + Isopentenyldiphosphate in the cytosol. ATP:(R)-5-diphosphomevalonate carboxy-lyase (dehydrating) (EC 4.1.1.33), no gene assigned.
- Isopentenyldiphosphate ⇌ DMAPP in the cytosol. Isopentenyl-diphosphate delta3-delta2-isomerase (EC 5.3.3.2), no gene assigned.
- Isopentenyldiphosphate + DMAPP → PPi + Geranyldiphosphate in the cytosol. Dimethylallyl-diphosphate:isopentenyl-diphosphate (EC 2.5.1.1, 2.5.1.10, 2.5.1.29), no gene assigned.
- Isopentenyldiphosphate + Geranyldiphosphate → PPi + Farnesyldiphosphate in the cytosol. Geranyl-diphosphate:isopentenyl-diphosphate geranyltrans-transferase (EC 2.5.1.1, 2.5.1.10, 2.5.1.29), no gene assigned.
- Isopentenyldiphosphate + Farnesyldiphosphate → PPi + Geranylgeranyl diphosphate in the cytosol. trans,trans-Farnesyl-diphosphate:isopentenyl-diphosphate (EC 2.5.1.29), no gene assigned.
- 7 Isopentenyldiphosphate + Farnesyldiphosphate → 7 PPi + all trans Decaprenyl diphosphate in the cytosol. decaprenyl synthase (EC 2.5.1.91), no gene assigned.
- 7 Isopentenyldiphosphate + trans,trans,cis-Geranylgeranyl diphosphate → 7 PPi + Bactoprenyl diphosphate in the cytosol. di-trans,poly-cis-Decaprenyl-diphosphate:isopentenyl-diphosphate (EC 2.5.1.31), no gene assigned.
- CTP + 2-C-methyl-D-erythritol4-phosphate ⇌ PPi + 4--cytidine5-diphospho-2-C-methyl-D-erythritol in the cytosol. CTP: 2-C-Methyl-D-erythritol 4-phosphate cytidylyltransferase (EC 2.7.7.60), no gene assigned.
- ATP + 4--cytidine5-diphospho-2-C-methyl-D-erythritol ⇌ ADP + 2-phospho-4--cytidine5-diphospho-2-C-methyl-D-erythritol in the cytosol. ATP: 4-(Cytidine 5'-diphospho)-2-C-methyl-D-erythritol (EC 2.7.1.148), no gene assigned.
- CMP + 2-C-methyl-D-erythritol2-4-cyclodiphosphate → 2-phospho-4--cytidine5-diphospho-2-C-methyl-D-erythritol in the cytosol. 2-Phospho-4-(cytidine 5'-diphospho)-2-C-methyl-D-erythritol (EC 4.6.1.12), no gene assigned.
- NADP + 2-C-methyl-D-erythritol4-phosphate ⇌ NADPH + H+ + 1-deoxy-D-xylulose5-phosphate in the cytosol. 1-Deoxy-D-xylulose-5-phosphate isomeroreductase (EC 1.1.1.267), no gene assigned.
- 2-C-methyl-D-erythritol2-4-cyclodiphosphate + 2 Reducedferredoxin ⇌ H2O + 1-Hydroxy-2-methyl-2-butenyl 4-diphosphate + 2 Oxidizedferredoxin in the cytosol. (E)-4-hydroxy-3-methylbut-2-en-1-yl-diphosphate:oxidized ferredoxinoxidoreductase (hydrating) (EC 1.17.7.1), no gene assigned.
- NADPH + H+ + 1-Hydroxy-2-methyl-2-butenyl 4-diphosphate → H2O + NADP + Isopentenyldiphosphate in the cytosol. isopentenyl-diphosphate:NAD(P)+ oxidoreductase (EC 1.17.1.2), no gene assigned.
- NADH + H+ + 1-Hydroxy-2-methyl-2-butenyl 4-diphosphate → H2O + NAD + DMAPP in the cytosol. 1-hydroxy-2-methyl-2-(E)-butenyl 4-diphosphate reductase (dmpp) (EC 1.17.1.2), no gene assigned.